Phosphatidylethanolamine biosynthesis in Terrihabitans soli

Class: Phospholipid metabolism. Proteins placed by automatic annotation (unreviewed entries).

Sub-pathway: phosphatidylethanolamine from CDP-diacylglycerol
Step 2 of 2: phosphatidylserine decarboxylase (EC 4.1.1.65). Genes: psd (IZ6_11500, A0A6S6QRQ7)
  a 1,2-diacyl-sn-glycero-3-phospho-L-serine + H(+) = a 1,2-diacyl-sn-glycero-3-phosphoethanolamine + CO2 [RHEA:20828]
